Prupe.1G378200 targets
Prunus persica, PlantRegMap

Method: promoter motif matches that lie in conserved elements or pass the FunTFBS conservation filter

Targets with a functional binding site (FunTFBS) (5):
Prupe.2G091200, Prupe.3G033200, Prupe.3G262300, Prupe.3G277500, Prupe.7G215700

Targets with a motif in a conserved element (11):
Prupe.6G213400, Prupe.5G231900, Prupe.1G310200, Prupe.5G061800, Prupe.4G165300, Prupe.7G116500, Prupe.5G041700, Prupe.1G012800, Prupe.4G040800, Prupe.7G047100, Prupe.2G239700
